Organism: Sneathiella litorea. Proteins placed by automatic annotation (unreviewed entries).

Sub-pathway: D-ribose 5-phosphate from D-ribulose 5-phosphate (non-oxidative stage)
Step 1 of 1: ribose-5-phosphate isomerase (EC 5.3.1.6). Genes: rpiA (GQE98_03395, A0A6L8W584)
  aldehydo-D-ribose 5-phosphate = D-ribulose 5-phosphate [RHEA:14657]

Sub-pathway: D-glyceraldehyde 3-phosphate and beta-D-fructose 6-phosphate from D-ribose 5-phosphate and D-xylulose 5-phosphate (non-oxidative stage)
Step 2 of 3: transaldolase (EC 2.2.1.2). Genes: fsa (GQE98_02190, A0A6L8W2X3)
  D-sedoheptulose 7-phosphate + D-glyceraldehyde 3-phosphate = D-erythrose 4-phosphate + beta-D-fructose 6-phosphate [RHEA:17053]

Pathway: pentose phosphate pathway (carbohydrate degradation) in Sneathiella litorea.
